Organism: Candidatus Sungbacteria bacterium, genome GCA_016432465.1 (Other_Bacteria); 1 of 5 orthologous groups of one pathway present.

- Lpd, Dihydrolipoyl dehydrogenase (COG1249; EC 1.8.1.4): HYW89_04000 (QQG45132.1, 489 aa)
Not found in this genome: GcvP1 (COG0403), GcvP2 (COG1003), GcvT (COG0404), GcvH (COG0509)

Pathway or system: Glycine cleavage.
